Valine, leucine, and isoleucine metabolism in Pseudomonas balearica DSM 6083 DSM6083 SP1402
Subsystem of EMBL GEMs Pseudomonas balearica DSM 6083 DSM6083 SP1402, a genome-scale metabolic model of Pseudomonas balearica DSM 6083 DSM6083 SP1402. It holds 20 reactions and 14 genes.
The model file names no subsystems; reactions are grouped by the subsystem or pathway that their identifiers have in BiGG, VMH, KEGG or MetaCyc, so a group may be only a fragment of its pathway.

1. 3-hydroxyisobutyryl-CoA hydrolase (3HBCOAHL), EC 3.1.2.4
   H2O + (S)-3-Hydroxyisobutyryl-CoA → CoA + H+ + 3-Hydroxy-2-methylpropanoate  (cytosol)

2. 3-hydroxyisobutyrate dehydrogenase (HIBDkt), EC 1.1.1.35
   NAD+ + 3-Hydroxy-2-methylpropanoate → H+ + NADH + (S)-Methylmalonate semialdehyde  (cytosol)
   Genes: mmsB

3. Acetolactate synthase (ACLS), EC 2.2.1.6
   H+ + 2 Pyruvate → (S)-2-Acetolactate + CO2  (cytosol)
   Genes: ilvN and CL52_RS04675

4. Ketol-acid reductoisomerase (2,3-dihydroxy-3-methylbutanoate) (KARA1), EC 1.1.1.86
   (R)-2,3-Dihydroxy-3-methylbutanoate + NADP+ ⇌ (S)-2-Acetolactate + H+ + NADPH  (cytosol)
   Genes: ilvC

5. Acyl CoA dehydrogenase  isobutyryl CoA (ACOADH2), EC 1.3.99.2
   O2 + 2 Isobutyryl-CoA → 2 H2O + 2 2-Methylprop-2-enoyl-CoA  (cytosol)
   Genes: CL52_RS10600

6. Dihydroxy-acid dehydratase (2,3-dihydroxy-3-methylbutanoate) (DHAD1), EC 4.2.1.9
   (R)-2,3-Dihydroxy-3-methylbutanoate → 3-Methyl-2-oxobutanoate + H2O  (cytosol)
   Genes: ilvD

7. 2-isopropylmalate synthase (IPPS), EC 2.3.3.13
   3-Methyl-2-oxobutanoate + Acetyl-CoA + H2O → 3-Carboxy-3-hydroxy-4-methylpentanoate + CoA + H+  (cytosol)
   Genes: CL52_RS04770 or leuA

8. 2-isopropylmalate hydratase (IPPMIb), EC 4.2.1.33
   2-Isopropylmaleate + H2O ⇌ 3-Carboxy-3-hydroxy-4-methylpentanoate  (cytosol)
   Genes: leuC and leuD

9. Valine dehydrogenase (VALDHr), EC 1.4.1.23, 1.4.1.9
   H2O + NAD+ + L-Valine ⇌ 3-Methyl-2-oxobutanoate + H+ + NADH + Ammonium  (cytosol)
   Genes: CL52_RS16840

10. Valine transaminase (VALTA), EC 2.6.1.6
   2-Oxoglutarate + L-Valine ⇌ 3-Methyl-2-oxobutanoate + L-Glutamate  (cytosol)
   Genes: ilvE

11. Isoleucine transaminase (ILETA), EC 2.6.1.42
   2-Oxoglutarate + L-Isoleucine ⇌ (S)-3-Methyl-2-oxopentanoate + L-Glutamate  (cytosol)
   Genes: ilvE

12. Leucine transaminase (irreversible) (LEUTAi), EC 2.6.1.67
   4-Methyl-2-oxopentanoate + L-Glutamate → 2-Oxoglutarate + L-Leucine  (cytosol)
   Genes: ilvE

13. L leucine dehydrogenase (LLEUDr), EC 1.4.1.9
   H2O + L-Leucine + NAD+ ⇌ 4-Methyl-2-oxopentanoate + H+ + NADH + Ammonium  (cytosol)
   Genes: CL52_RS16840

14. 3-isopropylmalate dehydrogenase (IPMD), EC 1.1.1.85
   3-Carboxy-2-hydroxy-4-methylpentanoate + NAD+ → 3-Carboxy-4-methyl-2-oxopentanoate + H+ + NADH  (cytosol)
   Genes: leuB

15. 2-Oxo-4-methyl-3-carboxypentanoate decarboxylation (OMCDC), EC 1.1.1.85
   3-Carboxy-4-methyl-2-oxopentanoate + H+ → 4-Methyl-2-oxopentanoate + CO2  (cytosol)
   Genes: none (spontaneous)

16. 3-isopropylmalate dehydratase (IPPMIa), EC 4.2.1.33
   3-Carboxy-2-hydroxy-4-methylpentanoate ⇌ 2-Isopropylmaleate + H2O  (cytosol)
   Genes: leuC and leuD

17. L-threonine deaminase (THRD_L), EC 4.3.1.19
   L-Threonine → 2-Oxobutanoate + Ammonium  (cytosol)
   Genes: WP_074519795.1

18. 2-aceto-2-hydroxybutanoate synthase (ACHBS), EC 2.2.1.6
   2-Oxobutanoate + H+ + Pyruvate → (S)-2-Aceto-2-hydroxybutanoate + CO2  (cytosol)
   Genes: ilvN and CL52_RS04675

19. Ketol-acid reductoisomerase (2-Acetolactate) (KARA2), EC 1.1.1.86
   (S)-2-Aceto-2-hydroxybutanoate + H+ + NADPH ⇌ (R)-2,3-Dihydroxy-3-methylpentanoate + NADP+  (cytosol)
   Genes: ilvC

20. Dihydroxy-acid dehydratase (2,3-dihydroxy-3-methylpentanoate) (DHAD2), EC 4.2.1.9
   (R)-2,3-Dihydroxy-3-methylpentanoate → (S)-3-Methyl-2-oxopentanoate + H2O  (cytosol)
   Genes: ilvD

Genes: ilvN, CL52_RS04675, CL52_RS10600, ilvD, mmsB, ilvE, leuB, leuC, leuD, CL52_RS04770, leuA, ilvC, CL52_RS16840, WP_074519795.1